One subsystem of AGORA2 Leptotrichia hongkongensis JMUB5056, a genome-scale metabolic model of Leptotrichia hongkongensis JMUB5056, version 2.01: 8 reactions and 6 genes.
Reactions are grouped by the subsystem they have in other AGORA2 strains.

1. anthranilate synthase, EC 4.1.3.27
   chorismate + L-glutamine → anthranilate + L-glutamate + proton + Pyruvate  (cytoplasm)
   Genes: Leptotrichia_hongkongensis_JMUB5056__.RAST.CDS.871 and Leptotrichia_hongkongensis_JMUB5056__.RAST.CDS.870
   MetaNetX MNXR32743

2. anthranilate phosphoribosyltransferase, EC 2.4.2.18
   anthranilate + 5-Phospho-alpha-D-ribose 1-diphosphate → Diphosphate + N-(5-Phospho-D-ribosyl)anthranilate  (cytoplasm)
   Genes: Leptotrichia_hongkongensis_JMUB5056__.RAST.CDS.870
   MetaNetX MNXR68365

3. phosphoribosylanthranilate isomerase, EC 5.3.1.24
   N-(5-Phospho-D-ribosyl)anthranilate ⇌ 1-(2-Carboxyphenylamino)-1-deoxy-D-ribulose 5-phosphate  (cytoplasm)
   Genes: Leptotrichia_hongkongensis_JMUB5056__.RAST.CDS.866
   MetaNetX MNXR4422

4. indole-3-glycerol-phosphate synthase, EC 4.1.1.48
   1-(2-Carboxyphenylamino)-1-deoxy-D-ribulose 5-phosphate + proton → C-(3-Indolyl)-glycerol 3-phosphate + Carbon dioxide + Water  (cytoplasm)
   Genes: Leptotrichia_hongkongensis_JMUB5056__.RAST.CDS.867
   MetaNetX MNXR3091

5. tryptophan synthase (indoleglycerol phosphate), EC 4.2.1.20
   C-(3-Indolyl)-glycerol 3-phosphate + L-serine → Glyceraldehyde 3-phosphate + Water + L-tryptophan  (cytoplasm)
   Genes: Leptotrichia_hongkongensis_JMUB5056__.RAST.CDS.864 and Leptotrichia_hongkongensis_JMUB5056__.RAST.CDS.865
   MetaNetX MNXR7565

6. (1S,2R)-1-C-(indol-3-yl)glycerol 3-phosphate, EC 4.2.1.20
   C-(3-Indolyl)-glycerol 3-phosphate ⇌ Glyceraldehyde 3-phosphate + Indole  (cytoplasm)
   Genes: Leptotrichia_hongkongensis_JMUB5056__.RAST.CDS.864 and Leptotrichia_hongkongensis_JMUB5056__.RAST.CDS.865
   MetaNetX MNXR9546

7. tryptophan synthase (indole), EC 4.2.1.122, 4.2.1.20
   Indole + L-serine → Water + L-tryptophan  (cytoplasm)
   Genes: Leptotrichia_hongkongensis_JMUB5056__.RAST.CDS.864 and Leptotrichia_hongkongensis_JMUB5056__.RAST.CDS.865

8. anthranilate synthase 2, EC 4.1.3.27
   chorismate + Ammonium → anthranilate + Water + proton + Pyruvate  (cytoplasm)
   Genes: Leptotrichia_hongkongensis_JMUB5056__.RAST.CDS.870 and Leptotrichia_hongkongensis_JMUB5056__.RAST.CDS.871
   MetaNetX MNXR81688

Genes: Leptotrichia_hongkongensis_JMUB5056__.RAST.CDS.870, Leptotrichia_hongkongensis_JMUB5056__.RAST.CDS.871, Leptotrichia_hongkongensis_JMUB5056__.RAST.CDS.867, Leptotrichia_hongkongensis_JMUB5056__.RAST.CDS.866, Leptotrichia_hongkongensis_JMUB5056__.RAST.CDS.864, Leptotrichia_hongkongensis_JMUB5056__.RAST.CDS.865

Subsystem: Tryptophan metabolism